Lipid IV(A) biosynthesis in Marinobacter lutaoensis

Class: Glycolipid biosynthesis. Proteins placed by automatic annotation (unreviewed entries).

Sub-pathway: lipid IV(A) from (3R)-3-hydroxytetradecanoyl-[acyl-carrier-protein] and UDP-N-acetyl-alpha-D-glucosamine
Step 1 of 6: acyl-[acyl-carrier-protein]--UDP-N-acetylglucosamine O-acyltransferase (EC 2.3.1.129). Genes: lpxA (BTO32_09330, A0A1V2DT03)
  a (3R)-hydroxyacyl-[ACP] + UDP-N-acetyl-alpha-D-glucosamine = a UDP-3-O-[(3R)-3-hydroxyacyl]-N-acetyl-alpha-D-glucosamine + holo-[ACP] [RHEA:67812]
Step 2 of 6: UDP-3-O-acyl-N-acetylglucosamine deacetylase (EC 3.5.1.108). Genes: lpxC (BTO32_13340, A0A1V2DPW8)
  a UDP-3-O-[(3R)-3-hydroxyacyl]-N-acetyl-alpha-D-glucosamine + H2O = a UDP-3-O-[(3R)-3-hydroxyacyl]-alpha-D-glucosamine + acetate [RHEA:67816]
Step 4 of 6: UDP-2,3-diacylglucosamine diphosphatase (EC 3.6.1.54). Genes: lpxH (BTO32_02015, A0A1V2DXM3)
  UDP-2-N,3-O-bis[(3R)-3-hydroxytetradecanoyl]-alpha-D-glucosamine + H2O = 2-N,3-O-bis[(3R)-3-hydroxytetradecanoyl]-alpha-D-glucosaminyl 1-phosphate + UMP + 2 H(+) [RHEA:25213]
Step 6 of 6: tetraacyldisaccharide 4'-kinase (EC 2.7.1.130). Genes: lpxK (BTO32_02610, A0A1V2DXH7)
  a lipid A disaccharide + ATP = a lipid IVA + ADP + H(+) [RHEA:67840]
